7-cyano-7-deazaguanine biosynthesis in Rugamonas brunnea

Class: Purine metabolism. Proteins placed by automatic annotation (unreviewed entries).

Member: 6-carboxytetrahydropterin synthase (EC 4.1.2.50). Genes: queD (H3H37_14705, A0A7W2IC81)
  7,8-dihydroneopterin 3'-triphosphate + H2O = 6-carboxy-5,6,7,8-tetrahydropterin + triphosphate + acetaldehyde + 2 H(+) [RHEA:27966]
Member: 7-carboxy-7-deazaguanine synthase (EC 4.3.99.3). Genes: queE (H3H37_14710, A0A7W2ICT8)
  6-carboxy-5,6,7,8-tetrahydropterin + H(+) = 7-carboxy-7-carbaguanine + NH4(+) [RHEA:27974]
Member: 7-cyano-7-deazaguanine synthase (EC 6.3.4.20). Genes: queC (H3H37_10540, A0A7W2ERX3)
  7-carboxy-7-carbaguanine + NH4(+) + 2 ATP = 7-cyano-7-carbaguanine + 2 AMP + 2 diphosphate + 2 H(+) [RHEA:27982]
